AGORA2 Coprococcus eutactus ERR2221154: Alanine and aspartate metabolism
Organism: Coprococcus eutactus ERR2221154
6 reactions and 7 genes.

1. Alanine Racemase, EC 5.1.1.1
   L-alanine <=> D-alanine  (cytosol)
   Genes: ERR2221154.contigs.RAST.CDS.1196 or ERR2221154.contigs.RAST.CDS.1706

2. D-alanine--D-alanine ligase (EC 6.3.2.4)
   2 D-alanine + ATP => ADP + D-Alanyl-D-alanine + H+ + phosphate  (cytosol)

3. Argininosuccinate Synthase, EC 6.3.4.5
   L-aspartate + ATP + L-citrulline => AMP + N(omega)-(L-Arginino)succinate + H+ + Diphosphate  (cytosol)
   Genes: ERR2221154.contigs.RAST.CDS.1641

4. Argininosuccinate Lyase, EC 4.3.2.1
   N(omega)-(L-Arginino)succinate <=> L-arginine + Fumarate  (cytosol)
   Genes: ERR2221154.contigs.RAST.CDS.2574

5. Asparagine Synthase (Glutamine-Hydrolysing), EC 6.3.5.4
   L-aspartate + ATP + L-glutamine + H2O => AMP + L-asparagine + L-glutamate + H+ + Diphosphate  (cytosol)
   Genes: ERR2221154.contigs.RAST.CDS.2494

6. Aspartate Transaminase, EC 2.6.1.1
   2-Oxoglutarate + L-aspartate <=> L-glutamate + Oxaloacetate  (cytosol)
   Genes: ERR2221154.contigs.RAST.CDS.855 or ERR2221154.contigs.RAST.CDS.1217

Genes: ERR2221154.contigs.RAST.CDS.1196, ERR2221154.contigs.RAST.CDS.1706, ERR2221154.contigs.RAST.CDS.2574, ERR2221154.contigs.RAST.CDS.1641, ERR2221154.contigs.RAST.CDS.2494, ERR2221154.contigs.RAST.CDS.855, ERR2221154.contigs.RAST.CDS.1217